Pluralibacter gergoviae FB2
===========================

Carbohydrate-active enzymes of this genome, by CAZy family (locus or protein name [GenBank protein]).
Taxonomy ID: 61647
Lineage: cellular organisms; Bacteria; Pseudomonadati; Pseudomonadota; Gammaproteobacteria; Enterobacterales; Enterobacteriaceae; Pluralibacter
Glycoside Hydrolases (GH) in 58 proteins; GlycosylTransferases (GT) in 40 proteins; Carbohydrate Esterases (CE) in 4 proteins; Carbohydrate-Binding Modules (CBM) in 9 proteins

GH1 (4): LG71_11090 [AIR00404.1]; LG71_08795 [AIQ99983.1]; LG71_04055 [AIQ99131.1]; LG71_20690 [AIR02171.1]
GH2 (1): LG71_08930 (LacZ) [AIR00010.1]
GH3 (4): LG71_18860 [AIR01831.1]; LG71_12615 [AIR00694.1]; LG71_05115 [AIQ99325.1]; LG71_16535 [AIR01397.1]
GH4 (2): LG71_18370 [AIR01739.1]; LG71_03755 [AIQ99075.1]
GH8 (1): LG71_02375 [AIQ98816.1]
GH13 (4): LG71_14080 [AIR00953.1]; LG71_00110 [AIQ98396.1]; LG71_16930 [AIR01468.1]; LG71_02100 (MalS) [AIQ98765.1]
GH15 (1): LG71_24590 [AIR02875.1]
GH18 (1): LG71_18555 [AIR01772.1]
GH19 (1): LG71_26575 [AMR39307.1]
GH20 (1): LG71_00090 [AIQ98392.1]
GH23 (4): LG71_25025 [AIR02962.1]; LG71_08530 (MltC) [AIQ99930.1]; LG71_14815 [AIR01092.1]; LG71_26115 [AMR39237.1]
GH23+CBM50+CBM50 (1): LG71_24025 (MltD) [AIR02772.1]
GH24 (2): LG71_19590 [AIR01962.1]; LG71_10495 [AIR00291.1]
GH28 (1): LG71_25355 [AIR03020.1]
GH31 (1): LG71_20550 [AIR02143.1]
GH32 (1): LG71_00290 [AIQ98431.1]
GH33 (1): LG71_03910 [AIQ99103.1]
GH36 (2): LG71_04565 [AIQ99229.1]; LG71_00900 [AIQ98544.1]
GH37 (2): LG71_03270 (TreF) [AIQ98985.1]; LG71_14825 (TreA) [AIR01094.1]
GH39 (2): LG71_12975 (fragment) [AIR00760.1]; LG71_26175 [AMR39247.1]
GH73 (3): LG71_07380 (FlgJ) [AIQ99723.1]; LG71_18980 (FlgJ) [AIR01854.1]; LG71_02095 [AIQ98764.2]
GH77 (1): LG71_03050 (MalQ) [AIQ98942.1]
GH88 (1): LG71_25595 [AIR03060.1]
GH102 (1): LG71_09255 (MltA) [AIR00070.1]
GH103 (1): LG71_09785 [AIR00168.1]
GH105 (1): LG71_14390 [AIR01009.1]
GH154 (1): LG71_26725 [AMR39327.1]
GH186 (2): LG71_19125 (MdoG) [AIR01883.1]; LG71_17650 (MdoD) [AIR01604.1]
GHnc (6): LG71_08220 [AIQ99875.1]; LG71_02095 [AIQ98764.1]; LG71_06600 [AIQ99592.1]; LG71_27210 [AMR39433.1]; LG71_28255 [AMR39636.1]; LG71_18905 [AIR01840.1]
GT1 (1): LG71_24425 [AIR02845.1]
GT2 (5): LG71_17170 [AIR01512.1]; LG71_19120 [AIR01882.1]; LG71_02345 (BcsA) [AIQ98810.1]; LG71_12970 [AIR00759.1]; LG71_25730 [AMR39169.1]
GT4 (6): LG71_13040 [AIR00772.1]; LG71_03340 [AIQ98997.1]; LG71_12965 [AIR00758.1]; LG71_06090 [AIQ99501.1]; LG71_13045 [AIR00773.1]; LG71_26170 [AMR39246.1]
GT4+GT4 (1): LG71_13035 [AIR00771.1]
GT5 (1): LG71_01545 (GlgA) [AIQ98664.1]
GT8 (2): LG71_03330 [AIQ98995.1]; LG71_26415 [AMR39284.1]
GT9 (4): LG71_03225 [AIQ98976.1]; LG71_03345 [AIQ98998.1]; LG71_10280 [AIR00252.1]; LG71_03220 [AIQ98975.1]
GT19 (1): LG71_24165 (LpxB) [AIR02794.1]
GT20 (2): LG71_14255 [AIR00984.1]; LG71_27050 [AMR39401.1]
GT26 (1): LG71_04960 [AIQ99300.1]
GT28 (1): LG71_24635 (MurG) [AIR02884.1]
GT30 (1): LG71_03350 [AIQ98999.1]
GT35 (2): LG71_01540 [AIQ98663.1]; LG71_03055 [AIQ98943.1]
GT51 (4): LG71_24315 (MrcB) [AIR02824.1]; LG71_01250 (MtgA) [AIQ98611.1]; LG71_02915 (MrcA) [AIQ98915.1]; LG71_10955 [AIR00377.1]
GT56 (1): LG71_04950 [AIQ99298.1]
GT73 (1): LG71_03320 [AIQ98993.1]
GT83 (1): LG71_17155 (ArnT) [AIR01509.1]
GT119 (2): LG71_24640 [AIR02885.1]; LG71_21750 [AIR02355.1]
GT120 (1): LG71_04955 [AIQ99299.1]
GT121 (2): LG71_03315 [AIQ98992.2]; LG71_26630 [AMR39314.1]
CE4 (1): LG71_23980 [AIR02764.1]
CE8 (1): LG71_21015 [AIR02229.1]
CE9 (1): LG71_21600 (NagA) [AIR02332.1]
CE11 (1): LG71_24605 (LpxC) [AIR02878.1]
CBM34+GH13 (1): LG71_23385 [AIR02657.1]
CBM48+GH13 (3): LG71_01560 [AIQ98667.1]; LG71_01555 [AIQ98666.1]; LG71_16935 [AIR01469.1]
CBM50 (4): LG71_14490 [AIR01029.1]; LG71_05405 [AIQ99376.1]; LG71_08885 [AIR00002.1]; LG71_09535 (NlpD) [AIR00122.1]